MapMan bin: Vesicle trafficking > post-Golgi trafficking > clathrin coated vesicle (CCV) machinery > TPLATE cargo co-adaptor complex > component CAP1/ECA4
Species: Zoysia japonica ssp. nagirizaki
Database: MapMan bin assignment (PLAZA 5.0)
Identifier: 22.3.1.7.6
Parent bin: Vesicle trafficking > post-Golgi trafficking > clathrin coated vesicle (CCV) machinery > TPLATE cargo co-adaptor complex

Genes assigned to this bin (2):
- Zjn_sc00002.1.g06330.1.am.mk
- Zjn_sc00003.1.g04850.1.am.mk
